Succinyl-CoA degradation in Penicillium polonicum

Class: Ketone metabolism. Proteins placed by automatic annotation (unreviewed entries).

Sub-pathway: acetoacetyl-CoA from succinyl-CoA
Step 1 of 1: 3-oxoacid CoA-transferase (EC 2.8.3.5). Genes: PENPOL_c006G01733 (A0A1V6NK84), PENPOL_c004G06071 (A0A1V6NPA0)
  a 3-oxo acid + succinyl-CoA = a 3-oxoacyl-CoA + succinate [RHEA:24564]
